Coenzyme A biosynthesis in Sphingobium fluviale

Class: Cofactor biosynthesis. Proteins placed by automatic annotation (unreviewed entries).

Sub-pathway: CoA from (R)-pantothenate
Step 1 of 5: pantothenate kinase (EC 2.7.1.33). Genes: coaX (EQG66_05500, A0A4Q1KKQ1)
  (R)-pantothenate + ATP = (R)-4'-phosphopantothenate + ADP + H(+) [RHEA:16373]
Step 3 of 5: phosphopantothenoylcysteine decarboxylase (EC 4.1.1.36); phosphopantothenate--cysteine ligase (CTP) (EC 6.3.2.5). Genes: coaBC (EQG66_02745, A0A4Q1KLJ3)
  N-[(R)-4-phosphopantothenoyl]-L-cysteine + H(+) = (R)-4'-phosphopantetheine + CO2 [RHEA:16793]
  (R)-4'-phosphopantothenate + L-cysteine + CTP = N-[(R)-4-phosphopantothenoyl]-L-cysteine + CMP + diphosphate + H(+) [RHEA:19397]
Step 4 of 5: pantetheine-phosphate adenylyltransferase (EC 2.7.7.3). Genes: coaD (EQG66_04670, A0A4Q1KJ39)
  (R)-4'-phosphopantetheine + ATP + H(+) = 3'-dephospho-CoA + diphosphate [RHEA:19801]
Step 5 of 5: dephospho-CoA kinase (EC 2.7.1.24). Genes: coaE (EQG66_02610, A0A4Q1KMS8)
  3'-dephospho-CoA + ATP = ADP + CoA + H(+) [RHEA:18245]
